Target: A0A8J8XWW1
Organism: Rattus norvegicus (translated from human by orthology)
Evidence: text mining, prediction, high-throughput screens or automatic expansion of pathway diagrams; not curated as such by hand
Identifier: A0A8J8XWW1

Text-mined or predicted regulation:
- Transcription factors without a cited paper, each regulates transcription of A0A8J8XWW1: A0A8I5ZMQ8, A6IHU9, Ets1, Gata2, Hnf4a, Tal1, Tfap2c, Zfp263 [PAZAR, DoRothEA confidence D]; Batf [ENCODE-proximal]; Egr1, Fos [HOCOMOCO, PAZAR, DoRothEA confidence C]; Spi1 [ARACNe-GTEx, PAZAR, DoRothEA confidence D]